Stenotrophomonas maltophilia NCTC13014

Carbohydrate-active enzymes of this genome, by CAZy family (locus or protein name [GenBank protein]).
Taxonomy ID: 40324
Lineage: cellular organisms; Bacteria; Pseudomonadati; Pseudomonadota; Gammaproteobacteria; Lysobacterales; Lysobacteraceae; Stenotrophomonas; group; Stenotrophomonas maltophilia
Glycoside Hydrolases (GH) in 43 proteins; GlycosylTransferases (GT) in 35 proteins; Polysaccharide Lyases (PL) in 2 proteins; Carbohydrate Esterases (CE) in 3 proteins; Auxiliary Activitys (AA) in 2 proteins; Carbohydrate-Binding Modules (CBM) in 15 proteins

GH2 (1): NCTC13014_01312 (BmnA) [VEE51735.1]
GH3 (4): NCTC13014_01053 (Bglx_1) [VEE51477.1]; NCTC13014_00181 (NagZ) [VEE50629.1]; NCTC13014_00741 (CgB) [VEE51168.1]; NCTC13014_02956 (Bglx_2) [VEE53327.1]
GH8 (1): NCTC13014_02715 (BcsZ) [VEE53088.1]
GH13 (4): NCTC13014_02240 (AglA) [VEE52641.1]; NCTC13014_00878 (TreY) [VEE51304.1]; NCTC13014_00989 (TreS) [VEE51415.1]; NCTC13014_02235 (AmyM) [VEE52636.1]
GH15 (1): NCTC13014_04233 [VEE54562.1]
GH18 (1): NCTC13014_00342 (Chia2) [VEE50786.1]
GH19 (1): NCTC13014_00666 [VEE51100.1]
GH20 (1): NCTC13014_03952 (NahB) [VEE54289.1]
GH23 (3): NCTC13014_01867 (Slt_1) [VEE52272.1]; NCTC13014_03969 (Slt_3) [VEE54306.1]; NCTC13014_02886 (Slt_2) [VEE53258.1]
GH23+CBM50 (2): NCTC13014_02432 (Mltd_2) [VEE52827.1]; NCTC13014_00287 (Mltd_1) [VEE50734.1]
GH24 (1): NCTC13014_01686 [VEE52099.1]
GH31+CBM32+CBM51 (1): NCTC13014_03555 (YicI) [VEE53898.1]
GH73 (1): NCTC13014_01194 (FlgK) [VEE51617.1]
GH77 (1): NCTC13014_00877 (MalQ) [VEE51303.1]
GH92 (3): NCTC13014_00926 [VEE51352.1]; NCTC13014_01317 [VEE51740.1]; NCTC13014_04035 [VEE54372.1]
GH97 (1): NCTC13014_02238 [VEE52639.1]
GH102 (1): NCTC13014_03207 (MltA) [VEE53564.1]
GH103 (2): NCTC13014_03362 (Mltb_1) [VEE53718.1]; NCTC13014_03930 (Mltb_2) [VEE54267.1]
GH104 (1): NCTC13014_02357 [VEE52758.1]
GH109 (1): NCTC13014_03557 (Naga_2) [VEE53900.1]
GH144 (1): NCTC13014_00471 [VEE50908.1]
GH186 (1): NCTC13014_03264 (MdoD) [VEE53621.1]
GHnc (4): NCTC13014_00658 [VEE51092.1]; NCTC13014_03156 (Tola_2) [VEE53514.1]; NCTC13014_03931 [VEE54268.1]; NCTC13014_02383 (YceG) [VEE52783.1]
GT2 (11): NCTC13014_00436 (Hmsr_1) [VEE50875.1]; NCTC13014_03450 (ArnC) [VEE53795.1]; NCTC13014_00051 (KfoC) [VEE50502.1]; NCTC13014_03845 (MdoH) [VEE54182.1]; NCTC13014_03813 (WaaE) [VEE54151.1]; NCTC13014_03407 (Dpm1) [VEE53753.1]; NCTC13014_02730 (WbbL) [VEE53103.1]; NCTC13014_01374 (fragment) [VEE51796.1]; NCTC13014_01076 [VEE51500.1]; NCTC13014_00090 (YfdH) [VEE50541.1]; NCTC13014_02718 (Hmsr_2) [VEE53091.1]
GT4 (7): NCTC13014_01375 (Cotsa_1) [VEE51797.1]; NCTC13014_02466 (Pimb_3) [VEE52850.1]; NCTC13014_01379 (Pimb_2) [VEE51801.1]; NCTC13014_01378 (TagE) [VEE51800.1]; NCTC13014_03812 (Cotsa_2) [VEE54150.1]; NCTC13014_00311 (Pimb_1) [VEE50758.1]; NCTC13014_04037 [VEE54374.1]
GT5 (1): NCTC13014_00874 (GlgA) [VEE51300.1]
GT9 (1): NCTC13014_02413 (RfaQ) (fragment) [VEE52810.1]
GT19 (1): NCTC13014_01977 (LpxB) [VEE52379.1]
GT20 (1): NCTC13014_04232 (OtsA) [VEE54561.1]
GT28 (1): NCTC13014_02668 (MurG) [VEE53045.1]
GT30 (1): NCTC13014_04040 (KdtA) [VEE54377.1]
GT41 (1): NCTC13014_02561 [VEE52939.1]
GT51 (4): NCTC13014_00089 (PbpD) [VEE50540.1]; NCTC13014_00128 (PbpC) [VEE50578.1]; NCTC13014_04149 (MrcA) [VEE54481.1]; NCTC13014_00052 (MrcB) [VEE50503.1]
GT119 (3): NCTC13014_02669 (FtsW) [VEE53046.1]; NCTC13014_03928 (MrdB) [VEE54265.1]; NCTC13014_03929 (RodA) [VEE54266.1]
GT121 (2): NCTC13014_03811 [VEE54149.1]; NCTC13014_04038 [VEE54375.1]
GTnc (1): NCTC13014_02731 [VEE53104.1]
PL5 (1): NCTC13014_01996 (AlgL) [VEE52398.1]
PL17 (1): NCTC13014_01026 [VEE51451.1]
CE4+GHnc (1): NCTC13014_00437 (HmsF) [VEE50876.1]
CE9 (2): NCTC13014_03550 (Naga_1) [VEE53893.1]; NCTC13014_03958 (Naga_3) [VEE54295.1]
AA10+CBM73 (2): NCTC13014_03491 (Cbpd1) [VEE53835.1]; NCTC13014_03490 (Cbpd2) [VEE53834.1]
CBM12+GH18 (1): NCTC13014_02746 (ChtA) [VEE53119.1]
CBM32 (2): NCTC13014_01402 [VEE51824.1]; NCTC13014_00475 [VEE50912.1]
CBM48+GH13 (3): NCTC13014_00879 (GlgX) [VEE51305.1]; NCTC13014_00875 (GlgB) [VEE51301.1]; NCTC13014_00876 (TreZ) [VEE51302.1]
CBM50 (3): NCTC13014_01645 (Nlpd_1) [VEE52059.1]; NCTC13014_03712 (YgaU) [VEE54050.1]; NCTC13014_03806 [VEE54144.1]